# Protein homeostasis > ubiquitin-proteasome system > ubiquitin-fold protein deconjugation > RUB deconjugation

Organism: Saccharum spontaneum
Source: MapMan bin assignment (PLAZA 5.0)

Protein homeostasis > ubiquitin-proteasome system > ubiquitin-fold protein deconjugation > RUB deconjugation > COP9 signalosome complex (23):
Sspon.06G0030810-1C, Sspon.02G0007340-1A, Sspon.06G0001040-1A, Sspon.06G0030810-2D, Sspon.02G0007340-2C, Sspon.01G0005320-1A, Sspon.01G0000970-3D, Sspon.01G0000970-1P, Sspon.01G0000970-1A, Sspon.03G0016550-4D, Sspon.05G0011480-2C, Sspon.05G0011480-1A, Sspon.06G0001040-4D, Sspon.05G0011480-3D, Sspon.03G0016550-3C, Sspon.06G0001040-3C, Sspon.01G0005320-2B, Sspon.03G0016550-1A, Sspon.03G0016550-2B, Sspon.02G0007340-3D, Sspon.06G0001040-2B, Sspon.01G0005320-3D, Sspon.01G0000970-2C

Protein homeostasis > ubiquitin-proteasome system > ubiquitin-fold protein deconjugation > RUB deconjugation > deneddylase activities (22):
Sspon.04G0007060-2B, Sspon.05G0031920-1C, Sspon.04G0000290-1A, Sspon.06G0004550-2B, Sspon.06G0009090-1A, Sspon.06G0004550-1A, Sspon.06G0029790-1C, Sspon.06G0004570-2C, Sspon.04G0000290-2B, Sspon.06G0009090-2D, Sspon.05G0031920-2D, Sspon.04G0007050-1A, Sspon.04G0000290-3C, Sspon.06G0004550-3D, Sspon.04G0007050-2B, Sspon.04G0007050-4D, Sspon.04G0007060-2T, Sspon.04G0000290-1P, Sspon.04G0000290-4D, Sspon.06G0004570-1A, Sspon.04G0007050-3C, Sspon.06G0004550-1T

Identifier: 19.2.3.3
Parent bin: Protein homeostasis > ubiquitin-proteasome system > ubiquitin-fold protein deconjugation
Child terms with annotated genes: Protein homeostasis > ubiquitin-proteasome system > ubiquitin-fold protein deconjugation > RUB deconjugation > COP9 signalosome complex (23); Protein homeostasis > ubiquitin-proteasome system > ubiquitin-fold protein deconjugation > RUB deconjugation > deneddylase activities (22)
